One subsystem of EMBL GEMs Bacillus trypoxylicola KCTC 13244, a genome-scale metabolic model of Bacillus trypoxylicola KCTC 13244: 14 reactions and 10 genes.
The model file names no subsystems; reactions are grouped by the subsystem or pathway that their identifiers have in BiGG, VMH, KEGG or MetaCyc, so a group may be only a fragment of its pathway.

1. 3  nucleotidase  3  AMP, EC 3.1.3.6
   H2O + 3'-AMP → Adenosine + Phosphate  (cytosol)
   Genes: WP_061949469.1

2. 3  nucleotidase  3  UMP, EC 3.1.3.6
   H2O + 3'-UMP → Phosphate + Uridine  (cytosol)
   Genes: WP_061949469.1

3. 3  nucleotidase  3  cMP, EC 3.1.3.6
   H2O + 3'-cmp → Cytidine + Phosphate  (cytosol)
   Genes: WP_061949469.1

4. 3  nucleotidase  guanosine 3  phosphate, EC 3.1.3.6
   H2O + 3'-GMP → Guanosine + Phosphate  (cytosol)
   Genes: WP_061949469.1

5. Deoxycytidine kinase, EC 2.7.1.145, 2.7.1.213, 2.7.1.74
   ATP + Deoxycytidine → ADP + DCMP + H+  (cytosol)
   Genes: WP_061950091.1

6. Deoxyinosine kinase
   ATP + Deoxyinosine → ADP + DIMP  (cytosol)
   Genes: WP_045480913.1

7. NAD kinase  GTP, EC 2.7.1.23
   GTP + Nicotinamide adenine dinucleotide → GDP + H+ + Nicotinamide adenine dinucleotide phosphate  (cytosol)
   Genes: WP_045488760.1

8. NAD kinase  dATP, EC 2.7.1.23
   DATP + Nicotinamide adenine dinucleotide → DADP + H+ + Nicotinamide adenine dinucleotide phosphate  (cytosol)
   Genes: WP_045488760.1

9. NAD kinase  dGTP, EC 2.7.1.23
   DGTP + Nicotinamide adenine dinucleotide → DGDP + H+ + Nicotinamide adenine dinucleotide phosphate  (cytosol)
   Genes: WP_045488760.1

10. NAD kinase  dCTP, EC 2.7.1.23
   DCTP + Nicotinamide adenine dinucleotide → DCDP + H+ + Nicotinamide adenine dinucleotide phosphate  (cytosol)
   Genes: WP_045488760.1

11. NAD kinase  dTTP, EC 2.7.1.23
   DTTP + Nicotinamide adenine dinucleotide → DTDP + H+ + Nicotinamide adenine dinucleotide phosphate  (cytosol)
   Genes: WP_045488760.1

12. Phosphoribosylformylglycinamidine synthase, EC 6.3.5.3
   ATP + N2-Formyl-N1-(5-phospho-D-ribosyl)glycinamide + L-Glutamine + H2O → ADP + 2-(Formamido)-N1-(5-phospho-D-ribosyl)acetamidine + L-Glutamate + 2 H+ + Phosphate  (cytosol)
   Genes: WP_045484884.1 and WP_061949514.1 and WP_061949515.1

13. Phosphoribosylaminoimidazole synthetase, EC 6.3.3.1
   ATP + 2-(Formamido)-N1-(5-phospho-D-ribosyl)acetamidine → ADP + 5-amino-1-(5-phospho-D-ribosyl)imidazole + H+ + Phosphate  (cytosol)
   Genes: WP_061949517.1

14. Uricase, EC 1.7.3.3
   2 H2O + O2 + Urate → Allantoin + CO2 + Hydrogen peroxide  (cytosol)
   Genes: WP_061950063.1 or WP_061950064.1

Subsystem: Nucleotides and nucleic acids